Coenzyme metabolism > iron-sulfur cluster assembly machinery > mitochondrial ISC system > transfer phase > chaperone (HSCA)
Tripterygium wilfordii, MapMan bin assignment (PLAZA 5.0)

Identifier: 7.11.2.2.5
Parent bin: Coenzyme metabolism > iron-sulfur cluster assembly machinery > mitochondrial ISC system > transfer phase

Genes assigned to this bin (3):
- TWI14G0191
- TWI59G0217
- TWI74G0374
